Cysteine and methionine metabolism - Wolbachia pipientis
KEGG pathway wpp00270
Organism: Wolbachia pipientis (Prokaryotes > Bacteria > Alphaproteobacteria > Wolbachia)
Projected from a reference pathway through KEGG orthologs, so not all of it need apply to this organism.
Class: Metabolism > Amino acid metabolism

Cysteine and methionine are sulfur-containing amino acids. Cysteine is synthesized from serine through different pathways in different organism groups. In bacteria and plants, cysteine is converted from serine (via acetylserine) by transfer of hydrogen sulfide. In animals, methionine-derived homocysteine is used as sulfur source and its condensation product with serine (cystathionine) is converted to cysteine. Cysteine is metabolized to pyruvate in multiple routes. Methionine is an essential amino acid, which animals cannot synthesize. In bacteria and plants, methionine is synthesized from aspartate. S-Adenosylmethionine (SAM), synthesized from methionine and ATP, is a methyl group donor in many important transfer reactions including DNA methylation for regulation of gene expression. SAM may also be used to regenerate methionine in the methionine salvage pathway.

Reactions
* L-Methionine => S-Adenosyl-L-methionine. Orthophosphate + Diphosphate + S-Adenosyl-L-methionine <=> ATP + L-Methionine + H2O (R00177, EC 2.5.1.6). Catalysed by S-adenosylmethionine synthetase: DEJ70_05195.
* L-Aspartate => 4-Phospho-L-aspartate. ATP + L-Aspartate <=> ADP + 4-Phospho-L-aspartate (R00480, EC 2.7.2.4). Catalysed by aspartate kinase: DEJ70_02370.
* 4-Phospho-L-aspartate => L-Aspartate 4-semialdehyde. L-Aspartate 4-semialdehyde + Orthophosphate + NADP+ <=> 4-Phospho-L-aspartate + NADPH + H+ (R02291, EC 1.2.1.11). Catalysed by aspartate-semialdehyde dehydrogenase: DEJ70_01190.
* (S)-2-Aminobutanoate => gamma-L-Glutamyl-L-2-aminobutyrate. ATP + L-Glutamate + (S)-2-Aminobutanoate <=> ADP + Orthophosphate + gamma-L-Glutamyl-L-2-aminobutyrate (R10993, EC 6.3.2.2). Catalysed by glutamate---cysteine ligase: gshA (DEJ70_00705).
* 3-Sulfino-L-alanine => 3-Sulfinylpyruvate. 3-Sulfino-L-alanine + 2-Oxoglutarate <=> 3-Sulfinylpyruvate + L-Glutamate (R02619, EC 2.6.1.1). Catalysed by aspartate aminotransferase: DEJ70_00010.
* L-Cysteine <=> Mercaptopyruvate. L-Cysteine + 2-Oxoglutarate <=> Mercaptopyruvate + Glutamate (R00896, EC 2.6.1.1). Catalysed by aspartate aminotransferase: DEJ70_00010.
* L-Cysteate <=> 3-Sulfopyruvate. L-Cysteate + 2-Oxoglutarate <=> 3-Sulfopyruvate + L-Glutamate (R02433, EC 2.6.1.1). Catalysed by aspartate aminotransferase: DEJ70_00010.
* (2R)-3-Sulfolactate <=> 3-Sulfopyruvate. (2R)-3-Sulfolactate + NAD+ <=> 3-Sulfopyruvate + NADH + H+ (R07136, EC 1.1.1.37). Catalysed by malate dehydrogenase: mdh (DEJ70_00325).

Other genes on the map
* metC (DEJ70_03155): cystathionine beta-lyase [K29026; EC 5.1.1.1, 5.1.1.3]
